Organism: Thermovibrio ammonificans HB-1. Proteins placed by automatic annotation (unreviewed entries).

Sub-pathway: isopentenyl diphosphate from 1-deoxy-D-xylulose 5-phosphate
Step 1 of 6: 1-deoxy-D-xylulose-5-phosphate reductoisomerase (EC 1.1.1.267). Genes: dxr (Theam_0569, E8T5R6)
  2-C-methyl-D-erythritol 4-phosphate + NADP(+) = 1-deoxy-D-xylulose 5-phosphate + NADPH + H(+) [RHEA:13717]
Step 2 of 6: 2-C-methyl-D-erythritol 4-phosphate cytidylyltransferase (EC 2.7.7.60). Genes: ispD (Theam_1334, E8T3P0)
  2-C-methyl-D-erythritol 4-phosphate + CTP + H(+) = 4-CDP-2-C-methyl-D-erythritol + diphosphate [RHEA:13429]
Step 3 of 6: 4-(cytidine 5'-diphospho)-2-C-methyl-D-erythritol kinase (EC 2.7.1.148). Genes: ispE (Theam_1638, E8T5E0)
  4-CDP-2-C-methyl-D-erythritol + ATP = 4-CDP-2-C-methyl-D-erythritol 2-phosphate + ADP + H(+) [RHEA:18437]
Step 4 of 6: 2-C-methyl-D-erythritol 2,4-cyclodiphosphate synthase (EC 4.6.1.12). Genes: ispF (Theam_0616, E8T604)
  4-CDP-2-C-methyl-D-erythritol 2-phosphate = 2-C-methyl-D-erythritol 2,4-cyclic diphosphate + CMP [RHEA:23864]
Step 5 of 6: (E)-4-hydroxy-3-methylbut-2-enyl-diphosphate synthase (flavodoxin) (EC 1.17.7.3). Genes: ispG (Theam_0605, E8T5Z3)
  (2E)-4-hydroxy-3-methylbut-2-enyl diphosphate + oxidized [flavodoxin] + H2O + 2 H(+) = 2-C-methyl-D-erythritol 2,4-cyclic diphosphate + reduced [flavodoxin] [RHEA:43604]
Step 6 of 6: 4-hydroxy-3-methylbut-2-enyl diphosphate reductase (EC 1.17.7.4). Genes: ispH (Theam_1692, E8T5S2)
  dimethylallyl diphosphate + 2 oxidized [2Fe-2S]-[ferredoxin] + H2O = (2E)-4-hydroxy-3-methylbut-2-enyl diphosphate + 2 reduced [2Fe-2S]-[ferredoxin] + 2 H(+) [RHEA:24825]
  isopentenyl diphosphate + 2 oxidized [2Fe-2S]-[ferredoxin] + H2O = (2E)-4-hydroxy-3-methylbut-2-enyl diphosphate + 2 reduced [2Fe-2S]-[ferredoxin] + 2 H(+) [RHEA:24488]

Pathway: isopentenyl diphosphate biosynthesis via DXP pathway (isoprenoid biosynthesis) in Thermovibrio ammonificans HB-1.
